Pyridoxine 5'-phosphate biosynthesis in Sulfuriferula nivalis

Class: Cofactor biosynthesis. Proteins placed by automatic annotation (unreviewed entries).

Sub-pathway: pyridoxine 5'-phosphate from D-erythrose 4-phosphate
Step 3 of 5: phosphoserine transaminase (EC 2.6.1.52). Genes: serC (SFSGTM_13810, A0A809S8P1)
  O-phospho-L-serine + 2-oxoglutarate = 3-phosphooxypyruvate + L-glutamate [RHEA:14329]
  4-(phosphooxy)-L-threonine + 2-oxoglutarate = (R)-3-hydroxy-2-oxo-4-phosphooxybutanoate + L-glutamate [RHEA:16573]
Step 4 of 5: 4-hydroxythreonine-4-phosphate dehydrogenase (EC 1.1.1.262). Genes: pdxA1 (SFSGTM_27030, A0A809RKK0)
  4-(phosphooxy)-L-threonine + NAD(+) = 3-amino-2-oxopropyl phosphate + CO2 + NADH [RHEA:32275]
Step 5 of 5: pyridoxine 5'-phosphate synthase (EC 2.6.99.2). Genes: pdxJ (SFSGTM_09290, A0A809RN45)
  3-amino-2-oxopropyl phosphate + 1-deoxy-D-xylulose 5-phosphate = pyridoxine 5'-phosphate + phosphate + 2 H2O + H(+) [RHEA:15265]
